Carnitine metabolism in Mesorhizobium neociceri

Class: Amine and polyamine metabolism. Proteins placed by automatic annotation (unreviewed entries).

Member: carnitine 3-dehydrogenase (EC 1.1.1.108). Genes: H0241_07405 (A0A838B1W7)
  carnitine + NAD(+) = 3-dehydrocarnitine + NADH + H(+) [RHEA:19265]
